Traes_2BL_9CD6E043A targets (part 3 of 14)
Triticum aestivum, PlantRegMap

Genes with the motif in their promoter, continued:
Traes_5BL_2D50EC294, Traes_4AL_D288B9954, Traes_7DL_5E2559796, TRAES3BF042900010CFD_g, Traes_1BS_D52125F85, Traes_4DL_D5F73F691, Traes_1AL_B3CCB7327, Traes_2DS_5E0483E62, Traes_4DS_5682875B0, TRAES3BF043100010CFD_NCG, Traes_5DL_E54218B7B, Traes_1AL_58D4D9F00, Traes_2BS_582108B07, Traes_6BL_75E7887DD, Traes_5DS_F2826F9C5, Traes_7AL_014D9E18A, Traes_2DS_B70EEBC4E, TRAES3BF042200010CFD_g, TRAES3BF053800040CFD_g, Traes_5DS_2E06A1F03, Traes_6DL_CAE24A616, TRAES3BF093700100CFD_g, Traes_4DL_5DD2B4D14, Traes_7DL_1AB6ACE33, TRAES3BF177200020CFD_g,
Traes_6AL_41117B11A, Traes_4DS_897AD6B19, EPlTAEG00000000559, Traes_4BL_54D7F5BEB, Traes_2BL_0A5526764, Traes_3AS_FE3B3E73D, Traes_7BS_20C7EAD4A, Traes_1DS_826841555, TRAES3BF234900010CFD_g, Traes_2AL_74EFA5757, Traes_1BS_17F50CC8B, Traes_2BL_6A1CBAB60, Traes_4AS_B523232F0, Traes_1DS_365934D34, Traes_3AS_496DE0820, TRAES3BF087200030CFD_g, Traes_5AL_EC258D4DE, Traes_4BL_701A1200E, TRAES3BF081500050CFD_g, Traes_4AL_328B98F9F, Traes_1AS_4DC523138, Traes_1DS_6DC9F7B79, Traes_1AS_73C2E93D4, Traes_4DL_83C41A77C1, Traes_1AL_30E32482D,
TRAES3BF060000140CFD_g, TRAES3BF058400010CFD_g, TRAES3BF042100050CFD_g, Traes_3AS_464001B0A, Traes_1BL_CE6B3DAEB, TRAES3BF016700100CFD_g, TRAES3BF036800090CFD_g, Traes_2BL_0C187E96B, TRAES3BF009800010CFD_g, Traes_6AS_497994642, Traes_5DS_6CD14BA43, TRAES3BF043700060CFD_g, Traes_7BS_BBAAFD6EB, Traes_7DL_6D6E5988C, Traes_2AL_B6FD3BC6C, TRAES3BF018800040CFD_g, Traes_1DL_8A2869298, Traes_6AS_0A4ECA583, Traes_7BS_C41E4FB35, TRAES3BF278900030CFD_g, Traes_2AS_7B612C346, TRAES3BF034800060CFD_g, Traes_6DL_BE568336E, Traes_4BL_29D288B35, Traes_4DS_0EAC519C1,
Traes_4BL_BAD655381, Traes_6BS_EAFF16AFF, Traes_6DL_3C0C05516, TRAES3BF071300110CFD_g, TRAES3BF156900020CFD_g, Traes_5BS_7FCDB6383, Traes_5DL_AF19326DE, Traes_5BL_32050EC2C1, Traes_5BL_8228EA2EC, Traes_5AL_41FA47792, TRAES3BF035200190CFD_g, Traes_4DL_D5982E5C6, Traes_2AS_3BF2A8742, Traes_1DS_470DA9B46, Traes_2AS_0B6508FD5, TRAES3BF030100120CFD_g, Traes_5BL_91CFC2096, Traes_5BL_2C797FB98, Traes_7BL_D111CAEF4, Traes_4DL_969449A6D, Traes_1DS_6FF709A49, Traes_5BL_7657F73D5, TRAES3BF077200080CFD_g, Traes_1BL_952B475DD, Traes_2AL_A220AA989,
Traes_2AL_208CBF7C1, Traes_7AS_07916176C, Traes_2DL_4012D75DB, Traes_1DL_EF4406137, Traes_6AS_0969A5878, Traes_2AS_66551E999, Traes_1BL_B27FBEFE0, Traes_1DL_50C4F942D, Traes_1BS_B52288482, TRAES3BF051600090CFD_g, Traes_4AL_DECF2895B, Traes_2DL_5272D16C6, EPlTAEG00000007807, Traes_7DL_93C797311, Traes_1AS_3FCCD2735, TRAES3BF043500050CFD_g, TRAES3BF043600020CFD_g, EPlTAEG00000009245, Traes_1BL_8900A54F7, Traes_2DL_0D8A3DD95, Traes_6DL_94E418822, Traes_7BS_D3C0EB7D6, Traes_2DL_1B1BE4060, Traes_4AS_A69CCD4FD, Traes_5BL_C3C55741F,
Traes_7AS_42927FF78, Traes_4AL_7260266D0, Traes_6AS_DC8630FF3, Traes_2DS_78A6DB299, Traes_2BL_A3FAE4AE7, Traes_6BS_55F1BC206, Traes_1AL_78A731902, Traes_5BL_7652B6AF8, TRAES3BF041300080CFD_g, Traes_4AL_1796AD49F, Traes_7BL_0E8E82BD4, Traes_1DL_48FDD0962, Traes_4AL_2D499E602, Traes_2AL_665C778FB, Traes_6BS_4D943954D, Traes_6AL_50F1E1AF4, Traes_5DS_C7223E644, Traes_5BL_ADFF0B1D0, Traes_2AL_18913037F, Traes_2AL_1AD2DDF83, Traes_6DL_98DC00BA3, TRAES3BF089300160CFD_g, Traes_4DL_B1F02B03C, Traes_2AL_5D3D93074, Traes_1AL_224CA68AF,
Traes_2AL_E7F21C460, Traes_2BS_2C08B5129, Traes_5BL_3708D914A, Traes_7DL_C74CE92CC, Traes_2BS_5E363420C, Traes_1BL_624441C9B, Traes_4BS_357C0D12B, Traes_4BS_58D2AD554, TRAES3BF091400220CFD_g, TRAES3BF123400010CFD_g, Traes_6AS_BFE147437, Traes_7DL_3AF4364DC, Traes_7BS_601206A5E, Traes_2DL_9D2F0EFB8, Traes_4BS_86704D7461, TRAES3BF092100020CFD_g, Traes_4DL_B719AB184, Traes_2DL_F62F85F4F, Traes_2AS_B28B444A4, Traes_5BS_F63C4ECAE, Traes_2DL_8984A4BB2, Traes_2DS_6770B533E, Traes_4AL_F2093E4D3, Traes_2AS_43F1E3236, TRAES3BF111700100CFD_g,
Traes_3DS_CE5B889CC, Traes_2BS_C2D2A8176, Traes_7DL_2357EDD69, TRAES3BF096400010CFD_g, Traes_3AL_EC0B17EE2, Traes_6DS_8FC45CE34, Traes_4DL_E0F6E2EFA, Traes_7DS_C14F84E4F, Traes_2DL_53A05E1A8, Traes_4DL_0F8654495, EPlTAEG00000003312, Traes_7DL_633231428, Traes_4BS_7A7699CF1, Traes_4DS_05B3D0DD9, Traes_7DL_F2FEE31D9, Traes_4DS_256AB6665, Traes_5DL_9612880E0, TRAES3BF008800180CFD_g, Traes_2BS_D3D9744F4, Traes_1BS_566CEE7F6, Traes_5DS_7DCD92D81, TRAES3BF092600030CFD_g, Traes_5AS_DEF3F8F94, Traes_2DS_6F88878F7, Traes_5BL_299B9E6A7,
Traes_1DL_607C1A6E6, Traes_2DL_7940FBA23, Traes_4DS_BCAA1B958, Traes_1DL_D2CB6B44F, TRAES3BF082600020CFD_g, Traes_6AL_23DD0D962, Traes_5DS_E9687C24F, Traes_5BL_4E3C3BFF2, Traes_6DL_39276DDB6, Traes_4DS_A5BFD8743, Traes_7DL_8715EA9EA, Traes_7DL_F0D3616F9, Traes_6DS_C87C427E3, Traes_4DS_050789E2A, Traes_5BL_FE85D06DB, Traes_4BL_7FC3E7CA8, Traes_4AL_81EF65E93, Traes_7DL_F55E0CA6A1, Traes_2AL_8DD050D521, Traes_4BL_B0D7BDA71, Traes_4DS_3FC7F86D4, Traes_7AS_922145467, Traes_3AS_9C46547191, Traes_5BL_6B0820536, Traes_1DS_F0DB03FEA1,
TRAES3BF075300020CFD_g, Traes_4BL_2A6E13B92, Traes_5DL_DD9A5FDA9, TRAES3BF018900030CFD_g, Traes_5DL_2D873A5C1, Traes_2AS_936BC065B, Traes_4AL_4F5C07AF8, Traes_3AS_29C0BF60A, Traes_5BL_292516643, Traes_5BL_8C5552261, Traes_3AS_0945162AC, Traes_6DL_1A7783E53, Traes_7BL_409D8E4DD, Traes_2BS_E446D97FD, Traes_3AS_84E4B9D38, Traes_5DL_B29C9023B, Traes_2AS_6A075D5AD, Traes_1AL_BF8F944291, Traes_1AL_ECEB852C61, Traes_6AL_EDE705DBA, TRAES3BF074200010CFD_g, TRAES3BF011500020CFD_g, Traes_6AL_B41CF868C, Traes_2DL_07C68D56E, Traes_6AL_2DA33314A,
Traes_5DL_BCFE39D13, Traes_2BL_8F3FAEECB, Traes_7BS_170A2F4BB, Traes_3DS_8813A90FE, Traes_7BS_B2B2B5D1A, Traes_7AS_2D1970A51, Traes_7AS_F1E42E424, Traes_7BS_E6A16B5A7, Traes_7DL_DA7EC1835, Traes_7DL_0FD6D8ED61, TRAES3BF089300010CFD_TG, Traes_1BL_5CD8FB94C, Traes_6DL_7E9F8A3B5, Traes_7AS_4DCBB9912, TRAES3BF010400040CFD_g, TRAES3BF069200020CFD_g, Traes_2DL_1C4313E48, Traes_2AS_B0D5B9AC6, TRAES3BF070800010CFD_g, Traes_2BL_A35156C50, Traes_7DL_DAD2C2C1D, Traes_3AS_533E73A53, Traes_2BS_732B4246F, Traes_2AL_8E627FA53, Traes_3AL_EEEA5630E,
Traes_1AL_7227291BB, Traes_2DS_DA770AB60, Traes_5BL_839A94309, Traes_2BS_F66779538, Traes_2BL_2352B053C, Traes_6BS_940439E58, Traes_2BL_FE131C50C, Traes_1DL_B1D2A4820, Traes_2DL_3B4943F11, Traes_3B_8CDB4C6EC, Traes_4DL_CC65B5F2C, Traes_7DL_20408494C, Traes_2AL_C5E72A7C5, Traes_2BL_6C9860B0D, Traes_2DS_A230B58ED, Traes_4BL_B29BCA160, Traes_5DL_AD4A6B33E, Traes_2AL_576B8FD98, Traes_1BS_524C44EB2, Traes_5AL_CC67DE41E, Traes_1AL_723984393, TRAES3BF027700010CFD_g, Traes_1AL_BA617FA40, TRAES3BF035800030CFD_g, Traes_4DL_C12FCA838,
Traes_2BS_B1DD4D5E2, Traes_3B_C3CA8A407, Traes_5BL_C503B8BA9, Traes_1BL_0F3EC32CD, Traes_5BL_48682C862, Traes_7DL_7CBA513CB, Traes_5DL_D55A92426, Traes_6DL_470D0083E, Traes_1BS_427D088971, Traes_5BS_AE79E175F, Traes_2DS_0CA4C0B21, Traes_5BL_56FA033D5, Traes_1BL_BD3E22844, Traes_4DS_BE7E29E58, TRAES3BF010400350CFD_g, Traes_1DL_BF9577AE1, Traes_2AS_CBF2D98D1, TRAES3BF023800070CFD_g, Traes_3AL_75F950214, Traes_6AL_279FFF8B0, Traes_4DS_B08D83A2F, Traes_1DL_263755449, Traes_3AS_E18F065A3, Traes_4DS_3BE557D5C, TRAES3BF003800040CFD_g,
Traes_1AL_12FE5575D, Traes_1DL_74A35C8D0, Traes_1AL_5D6F2EDEF, Traes_4DL_DB557BEB0, TRAES3BF065400150CFD_g, Traes_2BS_59F7C51E9, Traes_7DL_0705F9A09, Traes_1DS_5615CA520, TRAES3BF072500030CFD_g, Traes_4BS_E87EF45DC, Traes_7AL_135129885, Traes_5BL_8D9889D5B, Traes_6DL_1A0ACFDF0, TRAES3BF276100010CFD_g, Traes_4AS_1C63E8B90, Traes_3AL_3DBA1DA98, TRAES3BF157000100CFD_g, TRAES3BF276800020CFD_g, Traes_6AS_AA31AA1CF, Traes_2DL_22243B82B, Traes_6AS_30641198E1, TRAES3BF021600020CFD_g, Traes_5BL_50E6D0200, Traes_4BS_ADB6672F0, Traes_5BS_8063E9B29,
Traes_5BL_19D663FA5, Traes_2AL_384C61D8C, Traes_2DL_F40A0A50F, Traes_1BL_7925F6427, Traes_2AL_2F70A0C8F, Traes_7AS_1FFE61FEF, Traes_2AL_F2DBD9258, Traes_4BS_ACBE893D5, TRAES3BF090900030CFD_g, TRAES3BF093600150CFD_g, Traes_2DS_5D0D6CE9A, Traes_5BL_6A60AE40E, Traes_5DL_81230E3AA, TRAES3BF164100010CFD_g, Traes_1AL_F3CFD43EB, Traes_6DL_2EC510752, Traes_2DL_F91112558, Traes_1DS_F50F4FD97, EPlTAEG00000000882, Traes_3DL_C54459577, Traes_6BL_138A992CC, Traes_7AL_410F225D7, Traes_3AS_3EEB9370D, Traes_2DS_4E7D5E94B, TRAES3BF052500030CFD_ncg,
Traes_6BS_F2F4A80AA, Traes_2AS_62891E9D0, Traes_6BL_340C2A897, Traes_6DL_55E306F22, Traes_2DS_3A7DF6F001, Traes_4DS_45BF2833B, Traes_5DL_7590229F9, Traes_4AL_7B803A3D1, Traes_4DL_82275C845, Traes_2BL_23A3ADF1F, EPlTAEG00000001696, Traes_4DS_D0EB5386F, Traes_5BL_CEA21A155, Traes_7AS_3C7802ADD, Traes_6AL_E6FB667C1, Traes_4BS_CA0F01ABD, Traes_4DL_91F078E7E, Traes_2BL_13F87C128, Traes_6DL_DF6D94C4E, Traes_5BL_0FB82E7C8, Traes_3AS_4012B35C8, Traes_7DL_7879433D1, TRAES3BF267500020CFD_g, Traes_2DS_5D09437DA, TRAES3BF050900020CFD_g,
Traes_3AS_4F5A9DEAB, Traes_6DS_C1F9EAF02, Traes_2DS_7F76D9702, Traes_5BL_63BE8E19B, TRAES3BF044400060CFD_g, Traes_6BL_64C083018, Traes_1BS_1B4A7B419, Traes_5DL_E18B82DC0, Traes_5DL_537AB8CB6, Traes_2BS_6B969DD3E, Traes_2AS_E86358445, Traes_4AS_B131F9A08, Traes_4AL_5C4D8798C, Traes_1AS_860F1C549, Traes_7BS_EBBD4C4FE, TRAES3BF018400050CFD_g, Traes_4AL_502C027ED, Traes_2BL_AF8074DE3, EPlTAEG00000000287, Traes_2BL_522C7CFD2, Traes_5BL_0A9B605FB, Traes_1AS_1EE692FDC, Traes_4AL_BB919E3D0, Traes_7AL_25850F96F, TRAES3BF025400010CFD_g,
TRAES3BF042300020CFD_g, Traes_2DL_E2F6CE2D9, Traes_7DL_7C8896E04, Traes_4DL_5915E57D0, Traes_2BL_16B7CE123, Traes_2BL_4EF274D5E, TRAES3BF016700120CFD_g, Traes_5BL_ADBD75279, TRAES3BF075800140CFD_g, Traes_6AS_1DAD86BDD, Traes_5DL_800322CA5, Traes_2DS_CE7A57AB0, TRAES3BF279000120CFD_g, TRAES3BF075200050CFD_g, TRAES3BF021900080CFD_g, Traes_2DS_8A25DE5D7, Traes_1DS_FAC6E59F8, Traes_7DL_1A45BDE27, TRAES3BF035200110CFD_g, Traes_5BL_A5A51EB18, Traes_2BL_60E6E20B0, TRAES3BF009500070CFD_g, Traes_6DL_5E51A202E, Traes_2DL_8CBB9B56F, Traes_5BL_4BE9A81DA,
Traes_2BS_80E866F57, Traes_5DS_8E2AF4F8B, Traes_7AL_71F10575E, Traes_2BL_4560500EA, Traes_1BL_46A3D7BAD, TRAES3BF006500050CFD_g, Traes_6AL_62A161E0F, Traes_4AL_0BD973567, Traes_6DL_0A287E82E1, TRAES3BF026000060CFD_g, Traes_2BL_FD8F6184B, Traes_3DS_44695941E, Traes_7DL_400B59CB7, Traes_3DL_3EF10D41F, Traes_1AS_CB747FFE1, Traes_5BL_F5C09FB11, Traes_4DS_576AD603B, Traes_1BL_3BAB2E95C, Traes_4BS_7DA498F76, Traes_7DS_7F7306A7B, Traes_2BS_55D17B222, Traes_6DL_D582C5427, Traes_7BL_2A306C6E4, Traes_5BL_08B12638C, EPlTAEG00000000727,
Traes_4AS_4FE01FBA7, Traes_1DL_CBE42C089, Traes_2BL_D922A21EF1, Traes_1DL_24F5D5926, Traes_5DS_4ED92D483, Traes_5BL_92E9B7394, Traes_3AL_367B04E24, Traes_4AL_D261C146C, Traes_1DS_05FFE2885, EPlTAEG00000007912, Traes_5DL_7902F751D, Traes_4AL_1794294B0, Traes_1BL_F170C1C8C, Traes_4BS_0E164F5D8, Traes_1AL_B69FCAA8E, TRAES3BF160500030CFD_g, Traes_2DS_D61EB98FD, Traes_2BL_B60C8C0F6, TRAES3BF074200070CFD_g, Traes_4AL_E82666A4B, Traes_2BL_1C6F53F3D, Traes_4DL_CB289BCE6, Traes_6AS_547E4724D, Traes_2DL_14BBBD461, Traes_6BL_F198FA02B,
Traes_2AL_F53EDA4C9, Traes_6AL_E28C6D70E1, Traes_4BS_6D9354748, Traes_1DL_104E935E8, Traes_1BL_1FF35D494, Traes_1AL_C01B13948, Traes_4DL_B15D50B8E, Traes_2DL_2A2F4F62B, Traes_2BS_FB3F5E589, TRAES3BF060500310CFD_g, TRAES3BF041300070CFD_g, Traes_1AL_6EDAE7905, TRAES3BF071300050CFD_g, Traes_6DS_B36029F4D, Traes_4DL_4DD4D7241, Traes_4AS_9CE0842A8, Traes_1DS_939CD799B, Traes_7BL_E0E018397, Traes_4BL_800EDECA7, Traes_5BL_954AF3C5D, Traes_3DL_6065765A2, Traes_6DL_1A7505B25, Traes_2AS_19B6321CB, Traes_1BS_14E4464D7, Traes_2BS_CFEB4BD92,
Traes_3DL_605262317, Traes_5BS_A65C636E2, Traes_2AS_E714D8C86, Traes_4BS_095DC0EB9, Traes_4DS_F5A30F605, Traes_2BS_64F2FD5E21, Traes_1DL_6924314CF, Traes_2DS_33D5B9EB8, Traes_4AS_6483C3688, Traes_4DL_DD0565453, Traes_7DL_7A49E641C, Traes_4DS_08BF9A0BF, Traes_6DS_764EC2D49, Traes_4AS_D4E532FEF, Traes_6DL_C3FEE9DFF, Traes_2DS_8A578A9E8, Traes_5BL_CDC2BDD47, Traes_4BL_10608C067, Traes_7BS_5B9CC4081, Traes_3B_58E3B5130, Traes_2BL_B8C9EB3EA, Traes_2DL_EB92EC40B, Traes_3AL_D002DACEE, Traes_1DS_88F31E77D, Traes_2BL_77DF3B562,
Traes_6AS_75C642805, TRAES3BF068900090CFD_g, Traes_5BS_2A3494CEF, Traes_2BS_1733E4AAF, Traes_2DL_65004C5E2, Traes_6AS_6319EDE3D, Traes_6AS_7C2E44ED8, Traes_4AS_9B8749CEB, Traes_5BL_165953983, Traes_3B_3C2EB89841, Traes_6DL_A388706AB, Traes_4AL_B9E73D52C, Traes_2DL_C2095F1C1, Traes_5DS_9FD492B47, Traes_1BS_8927B4ADE1, TRAES3BF090200040CFD_g, Traes_5DS_A6E195EB5, Traes_3DL_CFCD1DB3C, Traes_2DL_1D35C93CD, Traes_6DL_CF7D4D7CA, Traes_7BS_8CB26FEE0, Traes_6AL_2B4A305CD, Traes_2AS_1610862451, Traes_4DS_902F07C90, Traes_1AS_897ABA050,
Traes_2DL_47E007976, Traes_1BS_DC30245241, Traes_6DL_17FB6CE15, TRAES3BF035300090CFD_g, Traes_5BS_2C00B0492, Traes_5AS_3184764DE, Traes_5BL_3A6F61F73, Traes_1AS_682A666AE, Traes_2AL_8A7BAF255, Traes_5DL_46E3AC8D6, Traes_1BL_0FC423766, TRAES3BF064200010CFD_g, Traes_4AS_2558D388E, Traes_2BS_3649EFEBE, Traes_5DL_59BE4B778, Traes_4AS_3E6A230A6, Traes_5AS_A9A660200, Traes_4DL_7D1DE067B, Traes_1BS_769E35380, Traes_2BS_F1BD842AB, Traes_1BL_3EE8DA875, Traes_5BL_31D472AEA, Traes_4DL_074F3075B, Traes_1BS_905C600D4, EPlTAEG00000008074,
Traes_6AS_480364CD5, Traes_1AS_0114D53B1, Traes_6DL_136DE13FB, Traes_6DL_C035E2EAB, Traes_5DL_C746E1CEC, Traes_6AL_D10E3946B, Traes_1BL_B410D05BB, Traes_2DL_0EE6946A8, Traes_6AL_87DF820631, Traes_5DL_A9B098305, Traes_2BL_FEE68EF64, Traes_2BL_2EEE6AEC4, Traes_6DS_C3E4CCAAC, Traes_2DS_2D338655D, TRAES3BF028400010CFD_g, Traes_4AS_59EF3B3A2, Traes_2DL_E459548B51, Traes_5AL_1A385DD24, TRAES3BF103100020CFD_g, TRAES3BF045500180CFD_g, Traes_3DL_2F14E37B0, Traes_7DL_774B7F343, Traes_2BS_76FEB367C, Traes_7DS_13E1CAD60, Traes_7BL_C9096FBE3,
Traes_2DL_D4710E9B3, Traes_6AS_EE0AB7C42, Traes_7DS_87FFCC0E3, Traes_4DL_ACB0AF2DA, Traes_2AL_AD4A5ACF7, Traes_2BS_0FC4E2A69, Traes_6AS_0F6151540, Traes_4DS_61516C831, Traes_2AL_B9B2C241E, Traes_4AS_714D540BA, Traes_4BL_0C0CC7AEF, TRAES3BF010400170CFD_g, Traes_4DS_A0680809B, Traes_4AS_805AEEE8A, Traes_2BL_83CF18165, Traes_1BL_A50388C4B, TRAES3BF120700040CFD_g, Traes_3B_6AC9160EB, Traes_1BS_892591EC7, Traes_6AS_EFA364140, Traes_7DL_C22FC0677, Traes_6DL_8B7AE5FF2, Traes_6DL_DA55B8DE3, Traes_6DL_F101C7DB6, TRAES3BF060400100CFD_g,
Traes_6AL_3D09B4D0F, Traes_2BL_09098E11D, TRAES3BF171300010CFD_g, Traes_1AS_D2C38EEF3, Traes_7BL_C4BA39104, Traes_1BL_FA5E36D21, Traes_4DL_78CCFC45F, Traes_1DS_7A32BBA75, Traes_5DL_0CC37EAA3, Traes_7AL_3F2C16688, Traes_5BL_B8424D2E6, Traes_3DL_2EC34A349, Traes_4AL_61B6D8837, Traes_7DS_10BB80F63, EPlTAEG00000006122, Traes_2BS_24B1D487E1, Traes_4DL_530EA232F, Traes_2DS_1294B50C2, Traes_2BL_C94C7EAAF, Traes_7AS_FBD1B7831, Traes_6DS_A7686975F, Traes_1AL_7242F453D, Traes_1BS_DEF7391BE, Traes_1DL_CE5DCD02D, Traes_6DS_A5E0369BF,
TRAES3BF275700030CFD_g, Traes_2AL_ED7BE6E83, Traes_4BL_B093E5C43, Traes_1BL_121240F54, Traes_6DL_B67849C3E, Traes_4AS_39E74A03A, Traes_2AS_738537021, Traes_2DL_B56449C3F, Traes_5BS_5453D6DBD, Traes_2DS_4247892C7, Traes_6DL_AC060BD8E, Traes_6AS_8D2111A83, Traes_7DS_9E687F5E3, Traes_3DL_E81FADE35, Traes_6DS_E352D66A4, Traes_2BS_434563027, Traes_6AS_90DEDA6E3, Traes_6BL_F1ED198E2, Traes_1BL_DD15E88D2, EPlTAEG00000002492, TRAES3BF154700100CFD_g, Traes_5DL_017E9C072, Traes_2BS_2FD1D68FB, Traes_3B_1BE1B4969, Traes_2DL_2B06B2045,
Traes_2BS_E68F1B47C, Traes_6AL_C588192F5, Traes_4AL_976F50EF1, Traes_3AS_ABE1029B8, Traes_5BL_9C1504362, Traes_4BL_389DABB9B, TRAES3BF018900090CFD_g, TRAES3BF084900070CFD_g, Traes_1DS_D3A05050C, Traes_5BS_A0C14702C, TRAES3BF268900040CFD_g, Traes_4AS_063A9B72A, Traes_6BS_548A7D43C, Traes_5AS_0A11EC185, Traes_4BS_1706C4B88, Traes_2AL_2C4546D2D, Traes_7AL_13AE7EEC0, Traes_5DS_8655BACD4, Traes_5DL_35E6E680B, TRAES3BF029000040CFD_g, Traes_4BS_61A38B6BA, Traes_4DS_8DF2A01C2, Traes_4BS_591F7718A, Traes_5DS_1BC343313, Traes_5BL_6A6ADFBCF,
Traes_7BS_039B2672C, Traes_5BL_3DB4642B2, Traes_6DL_0F326A0FA, Traes_2AL_408A7C38B, Traes_2DL_C9ADFB768, Traes_2AL_3F3117458, Traes_6AL_E8CD2C02B, Traes_1DL_B6A02E16B, TRAES3BF091100090CFD_g, Traes_3B_3D38700A3, Traes_6BL_30B66B691, Traes_2DL_88306F954, Traes_4AS_477F821FF, Traes_4BL_7D9CFE63D, Traes_6DS_4E0833FB1, Traes_2AL_3FE5DF00C, Traes_2BS_B2FA6EBBC, Traes_5BL_EEB05697F, TRAES3BF000800010CFD_g, Traes_1AL_C707AEFDC, Traes_1AS_3AD8CE48D, Traes_4AS_288A1FAE8, Traes_4AS_8C93F1C6E, Traes_6AL_10669329F, Traes_5AL_F49663738,
Traes_2BL_C89CDC97C, Traes_4BS_68FA4409B, TRAES3BF066900070CFD_g, Traes_1BL_B51987697, Traes_5BS_64122E80D, Traes_1AS_C10C60219, Traes_2BS_F7DE28BC9, Traes_5BS_50254EC7B, TRAES3BF014100090CFD_g, Traes_1AL_D0C56E4A2, TRAES3BF072400290CFD_g, Traes_7BL_C7E63E8A0, Traes_1DS_9C041C718, Traes_4BS_099BBC8381, Traes_5BL_1D07AA86C, Traes_2DS_D9597124C, Traes_2AL_8A6E84B96, Traes_5DL_FC21CCC36, TRAES3BF105800080CFD_g, Traes_2AL_1E7A00DC5, Traes_1DL_97CD472CD, Traes_5BL_9245348B4, Traes_4DS_9935AC14B, Traes_3AL_838AB2D97, Traes_2DL_E74CDF045,
Traes_2BL_BAB26D065, Traes_4BL_C1C42A8B6, Traes_7AL_DD8BF58F7, Traes_2BL_B76CD5C7C, Traes_7BS_72ACB154D, Traes_6AL_0134F8BA8, Traes_6AL_47AD03CFD, Traes_1BL_DD7D021A7, Traes_6AS_FD65338C6, TRAES3BF136800090CFD_g, Traes_5AL_8F522953F, TRAES3BF168400310CFD_g, Traes_6BS_B1A0961F2, TRAES3BF041000090CFD_g, Traes_5BL_CF86991F4, Traes_7AL_3AFCA31C5, TRAES3BF081300010CFD_g, Traes_2DL_4C4E8E230, TRAES3BF039300080CFD_g, Traes_1BL_FDCE71D9E, Traes_2DS_FCB7B6219, Traes_1BL_2DE1B0930, TRAES3BF137900010CFD_g, Traes_3DS_AB1F42129, Traes_5BS_277280744,
Traes_3B_8602F4480, TRAES3BF068000010CFD_g, Traes_6DS_2D5421B49, TRAES3BF271800020CFD_g, Traes_5BL_44D313A80, Traes_2BL_25BC0239B, Traes_6DS_DF241FF21, TRAES3BF089000230CFD_g, TRAES3BF134700010CFD_g, TRAES3BF153000010CFD_g, Traes_3DS_7F913AD2A, TRAES3BF083200020CFD_g, Traes_2AL_FEA2EFD73, Traes_2BS_B81B9AF3B, Traes_5BL_4329BF6A2, Traes_2AL_2B85D5050, Traes_2DL_798325B41, Traes_2BL_59E0E19CE, Traes_6BS_E98E40714, TRAES3BF089200030CFD_g, Traes_2BL_B1CC67771, Traes_1DS_69D46C8ED, Traes_3AS_543509F59, TRAES3BF168400280CFD_g, Traes_4AL_D7CEEBE8C,
Traes_5DL_DEAD02939, Traes_5DL_DD542B202, EPlTAEG00000007922, Traes_1BL_E2EE8B72D, Traes_4AS_F10530F6D1, Traes_5DL_E86849FC3, TRAES3BF010400440CFD_g, Traes_2AS_FE61E91CF, TRAES3BF064500070CFD_g, Traes_2BL_5A8247D52, Traes_5BL_7C45476B3, Traes_7BL_6C7E44DD8, Traes_1AL_D789B5634, Traes_6DS_CA13407A0, Traes_1AL_7FE24229E, Traes_6BS_F2519D94E, Traes_6BS_E8E4596FF, Traes_5DL_B98E6F9A5, Traes_2AL_533B673F0, Traes_4BL_FDAF530EE, Traes_4DL_018609759, Traes_2DL_C29002F6A, Traes_4DL_C84A625661, Traes_5BL_7934DE693, Traes_5BL_B53DA57D4,
Traes_6AS_551C0D112, Traes_4AL_5CF691625, Traes_5DL_FC7D15A05, Traes_5DL_174AA1619, Traes_4DS_2D4442046, Traes_5AL_89F608111, Traes_4AS_0FF98225C, Traes_5DL_9867BCA21, TRAES3BF015600030CFD_g, Traes_5DS_EC1DE283F, Traes_2AL_A8DEE8564, Traes_2DS_19DDD9CFE, Traes_7BS_586D1E6FD, TRAES3BF046300030CFD_g, Traes_4AL_CB363FBCA, Traes_2AL_00D9CCFD2, TRAES3BF052700150CFD_g, TRAES3BF009500040CFD_g, Traes_6BS_2D1CA1D4F, Traes_2DS_A886F6C92, Traes_7DS_1ED94344B, Traes_2AL_BE7E04753, EPlTAEG00000001248, TRAES3BF043500070CFD_g, Traes_2BS_CC6686C54,
Traes_7DS_E0BE28F79, Traes_4BS_E2C224610, Traes_1AS_528871466, Traes_2DL_2613357A6, Traes_5BL_31F248871, Traes_4DL_5228A58E3, TRAES3BF038100020CFD_g, Traes_3B_EC9D0FC5F, Traes_7DS_A3EFC986B, Traes_4BS_204FA4763, Traes_2BL_B041D90BB, Traes_1BS_039F236C8, Traes_4DS_F061A7F53, Traes_5BS_A5CE9C06F, Traes_4DL_CD93AD080, Traes_6AS_3E7F31AC9, Traes_7BS_2DB53454A, Traes_6DS_A3249A153, Traes_4AL_77ECD3F43, TRAES3BF072100010CFD_g, TRAES3BF065000050CFD_g, TRAES3BF101100100CFD_g, Traes_2DS_A5B4C6016, Traes_7BL_0CF58CF4E, Traes_6BL_25AA39AE9,
Traes_4AL_594DD94AB, Traes_6DL_38C99FDEB, Traes_6DL_DC6304F30, Traes_2AS_1C2D460A0, Traes_2DL_23238290C, Traes_2BS_AABC82444, Traes_2AS_7329E7877, Traes_4AS_C9430F2A2, Traes_5BS_A109FECB1, Traes_4DS_BF2469277, Traes_4AL_D5CBCD6811, Traes_7AL_564D1698F, Traes_7AL_10CDA1C0B, TRAES3BF091000040CFD_g, Traes_5BL_ECFA95761, EPlTAEG00000006061, TRAES3BF095600010CFD_g, TRAES3BF066700100CFD_g, Traes_4AL_FE06DB978, Traes_2DS_97BDB0BA7, Traes_6DL_C230EB5A0, TRAES3BF024700100CFD_g, EPlTAEG00000003262, Traes_1DS_2CEAF00C3, Traes_6BL_A32D31924,
Traes_4AL_09ECEC7C6, Traes_2DL_C1D7C8F5E, Traes_5DL_81E5B7BB4, TRAES3BF082600070CFD_g, Traes_4BS_85441D6F7, Traes_2DS_A8B6703C5, TRAES3BF093700010CFD_g, Traes_3AL_BD4794BFF, Traes_2BS_FCA111C09, TRAES3BF096700060CFD_g, Traes_2AL_0293964FF, Traes_7AL_2C76D82CD, Traes_6DS_F664B2FA0, Traes_2DL_FA9B618D3, Traes_5DL_BA3003BC6, TRAES3BF168400260CFD_g, EPlTAEG00000001414, Traes_1AL_F32957C4C, Traes_7DS_7B1BC5DC0, EPlTAEG00000003892, Traes_7AL_2B5610848, Traes_2BS_3672CDBBC, Traes_6AL_80BEFCDCE, TRAES3BF090700020CFD_g, Traes_2BL_218D8300D,
Traes_5DL_04016F876, Traes_7AL_627383CE9, Traes_6AL_54C680E88, Traes_5DL_D9C09E026, Traes_5BL_CE4CF2D8F, Traes_6AL_710BC3192, Traes_2BL_3C24458BC, Traes_2DL_8D1ED2A38, Traes_5BL_6F997D8DC, Traes_1BL_FDF080D1A, Traes_4AL_C8C085E081, Traes_2DL_5B4DC6E9E, Traes_2AS_77668740F, Traes_2DL_1D4D0A64B, Traes_7BS_5FED8CD061, Traes_5BL_2516390D9, Traes_6DS_31EB1D256, Traes_4BL_5C79EF029, Traes_4DS_9CD0D210E, EPlTAEG00000005097, EPlTAEG00000000682, TRAES3BF089000150CFD_g, Traes_1BS_BDA7E2864, Traes_6BL_C15B755A1, Traes_1AL_324513CB7,
Traes_2AS_FE1AB0118, TRAES3BF178900010CFD_g, TRAES3BF089000220CFD_g, Traes_2DL_E91FB0C61, Traes_5DL_37836DAB5, Traes_3DS_EE7D368DD, Traes_7BS_89B635053, Traes_5AL_D98C7CE92, Traes_7BL_32D057953, TRAES3BF036000180CFD_g, Traes_4BS_07991BDEB, Traes_5DL_17CFFA454, Traes_6AL_A924351BE, Traes_7DS_E72022CF7, Traes_1DL_7B1C9D7CC, Traes_5AL_544BAC661, TRAES3BF099800050CFD_g, Traes_7AL_FFF5BD697, Traes_7DS_430DB75AC, Traes_6AL_2D4D9969E, TRAES3BF068800020CFD_g, Traes_7DL_A8B8463AE, Traes_2AL_D57BC54C9, TRAES3BF012600080CFD_g, Traes_3AS_B0827A392,
Traes_4DS_BE7FDCA21, Traes_4AL_AC322634F, Traes_2DL_2E54F5CAE, Traes_1AS_BA6D9F02B, Traes_4AL_FB048CAF5, Traes_5AL_57AC18504, TRAES3BF082400040CFD_g, TRAES3BF002300040CFD_g, EPlTAEG00000002559, TRAES3BF060000020CFD_g, Traes_2AL_38321026D, Traes_4AL_9E07A9119, EPlTAEG00000007578, Traes_2BS_F8B16730A, Traes_2AL_E27871425, Traes_2BS_3BFB1B956, Traes_4BL_56845B461, Traes_2BL_D4E0B8FE11, Traes_5BL_796951F84, Traes_2BL_A10C65FC7, Traes_5DL_FFF0AA252, Traes_5BS_51EB211F7, Traes_4DS_ECCE402A8, Traes_6BL_13B361CEB, Traes_2BL_EDACDB387,
Traes_2BL_C792722741, Traes_6BL_A04A371D0, Traes_2BL_00DCFB102, Traes_2AS_5A5258192, TRAES3BF136200010CFD_g, Traes_2DL_6499824BD, Traes_4BS_3409CDE1E, Traes_2DL_D73690321, Traes_2DS_CAB7A3B4D, Traes_6DL_2AD1249D8, Traes_2DL_615C1AD51, TRAES3BF076300020CFD_g, Traes_6DS_046A9EC3D, TRAES3BF091200140CFD_g, Traes_5BL_664BE3B1B, Traes_5DS_92470E736, Traes_2BS_03D9A89F8, EPlTAEG00000006068, Traes_3AL_F1F9EAB1B, Traes_5BL_77D6FBFEA, Traes_2AL_060BD6D85, Traes_6DL_885B97D07, Traes_4BS_13963DD3D, Traes_3B_F66658675, TRAES3BF054500010CFD_g,
Traes_2BL_8DEC0EFBF, Traes_5BL_C5004677E, Traes_4BS_D1279A1BC, TRAES3BF002600080CFD_g, Traes_5AS_A4771E6C3, Traes_7AS_40217426D, Traes_4AL_7830D8A96, TRAES3BF063400080CFD_g, Traes_5BL_555B1EDC31, TRAES3BF050800390CFD_g, Traes_5BL_A3D471A6F2, Traes_4AL_A22E3977B1, TRAES3BF091400390CFD_g, Traes_3DS_375F1B175, Traes_3B_7447D77DE, Traes_2DS_FAE329561, Traes_2BL_D80441793, TRAES3BF065400090CFD_g, Traes_3AS_892E3D3D2, Traes_2BL_86DB8964C, Traes_5DS_16243E52C, TRAES3BF171700130CFD_g, Traes_3AL_8AD42A127, TRAES3BF081500040CFD_g, Traes_5BL_A54F2104B,
TRAES3BF035300030CFD_g, TRAES3BF046300020CFD_g, Traes_6DL_47D687957, Traes_6AL_DA59B5C01, Traes_6DS_60700BD59, Traes_1DL_663A1E00A, Traes_6DL_162F04063, Traes_4DS_21C4B4B99, TRAES3BF273300060CFD_g, Traes_1AL_3F0541805, Traes_2DS_207CC9722, Traes_2DS_651F3DCBE, Traes_4AL_7B4A6F76A, Traes_4BL_D97E802FC, Traes_4BS_233289BB6, Traes_7AS_1A16D24B7, TRAES3BF136000060CFD_g, Traes_2AL_B01F4C113, Traes_2BL_8037A2504, Traes_4BS_E72254AFA, TRAES3BF030500140CFD_g, Traes_3AS_E1517C02A, Traes_6AS_C07B583F2, Traes_2AS_BB7AAC01E, Traes_1DS_0A4757864,
Traes_4BS_D2F0025CE, Traes_4AL_C9F401064, Traes_2DS_F510E65AE, TRAES3BF116200040CFD_g, Traes_4AS_6C3949109, Traes_7AL_1A2E3CC902, Traes_7AL_F046FDB9E, Traes_7DS_9BF83E7CA, Traes_5DS_81FE061891, TRAES3BF110000070CFD_g, Traes_5BL_1A02F90D3, TRAES3BF099600150CFD_g, Traes_4AL_AEA2964A5, Traes_5AL_D0F600951, TRAES3BF012500020CFD_g, Traes_6DL_BF6ECC191, Traes_2AS_C80D3AD0F, Traes_5BL_40655B76C, TRAES3BF041000120CFD_g, Traes_3B_31B417ECF, Traes_2BL_1E205A6B7, Traes_2AL_D2DE47A2A, Traes_1DL_6185DEC96, Traes_4BL_519F606C0, Traes_5AL_D4D937107,
TRAES3BF128700010CFD_g, Traes_5AL_987124018, TRAES3BF261600030CFD_g, TRAES3BF156000070CFD_g, Traes_7AS_96FE1E652, Traes_1AL_AAEADD664, TRAES3BF078400020CFD_g, Traes_4DL_A90F6D14B, Traes_4BS_9630E26BA, Traes_4BS_E175EFCE9, Traes_6BS_8837AC45F, Traes_5DS_EC5F01790, Traes_6BS_4235AFA5D, Traes_7BS_04338CBA3, Traes_5BL_85E599AA7, Traes_6AS_D49C93E84, Traes_5BL_E71D06865, TRAES3BF092100100CFD_g, TRAES3BF034000040CFD_g, Traes_5BL_1CCC2E0A4, Traes_5BL_E1FEF86BE, Traes_7DL_39951A42C, Traes_7BS_615DC62AC, Traes_6DS_DB325C573, Traes_4BL_44AB1802E,
Traes_1DS_EB3B57A30, TRAES3BF024100050CFD_g, Traes_4DL_F21E612FF, Traes_2BL_6DD1AC104, TRAES3BF066100100CFD_g, Traes_1DL_A1DBDA5EB, Traes_2BL_E64A6FB70, Traes_2BL_906F1E946, Traes_3B_96F7540DD, Traes_1AS_87BBA62F4, Traes_2BS_5732BEC8A, Traes_5DS_E8976E006, Traes_2DL_7DE8AC1FE, Traes_1DL_C6D8BBCBF, Traes_2DL_C162C3518, Traes_1BS_C1C522D40, Traes_4DS_F24DCE987, Traes_2DL_45CA6C27E, Traes_4BL_43DBB710B, Traes_7AS_8EFEFAD53, Traes_6AS_3369DAE92, Traes_5DS_AB285A6A9, Traes_5BS_742D62174, Traes_7AL_05AC81CDF, TRAES3BF261600010CFD_g,
Traes_2AL_B729489CB, Traes_2BL_98FD69864, Traes_7AS_F7BA8C654, EPlTAEG00000008622, TRAES3BF100600010CFD_TG, Traes_5BL_C2F35ACFA, Traes_2AL_5925A665E, Traes_7BL_03672735D, Traes_3AS_5AF26B2FC, Traes_7DS_2DD0E8C3D, TRAES3BF052600010CFD_g, Traes_5AS_611DC1475, Traes_6DS_C858983B7, Traes_2AL_D7375FD3B1, Traes_7AS_F91D8701E, Traes_6DL_02C9D8BA3, Traes_4BS_848DC99B5, Traes_5BS_58DAD8745, Traes_2BS_7AB0ECE23, Traes_2DS_BA59D98A9, Traes_6BS_0A0D4935D, Traes_6BL_D9F3AF4C9, Traes_6DL_36ED21699, Traes_5DL_18D9726A0, TRAES3BF065800020CFD_g,
TRAES3BF035000170CFD_g, Traes_3AS_CDFA42198, TRAES3BF023200020CFD_g, Traes_1DS_BBF64CE87, TRAES3BF093200160CFD_g, Traes_6AL_7D4E8D754, Traes_7BL_03741F576, Traes_1DS_FDA15FB471, Traes_7AL_E14A72218, Traes_2AL_4A554018B, Traes_1BL_71A8BFCF5, Traes_4AL_2F2190057, Traes_1AS_98EA68706, Traes_2BL_AC15FCA03, Traes_2AS_3B0E92500, Traes_2BS_E9B5C5A8E, Traes_6DS_DFD77F306, TRAES3BF116200010CFD_g, Traes_5BL_6D2126519, Traes_7DL_82360D4EE, Traes_4BS_77D1E043F, Traes_3AS_4F430404B, TRAES3BF072400300CFD_g, Traes_4AS_6E7C4CDB4, Traes_1BS_8828071CF
